MapMan bin: Protein homeostasis > ubiquitin-proteasome system > ubiquitin-fold protein conjugation > Cullin-based ubiquitylation complexes > CUL4-DDB1 E3 ubiquitin ligase complexes > substrate adaptor activities
Species: Petunia axillaris
Database: MapMan bin assignment (PLAZA 5.0)
Identifier: 19.2.2.8.3.4
Parent bin: Protein homeostasis > ubiquitin-proteasome system > ubiquitin-fold protein conjugation > Cullin-based ubiquitylation complexes > CUL4-DDB1 E3 ubiquitin ligase complexes
Child terms with annotated genes: Protein homeostasis > ubiquitin-proteasome system > ubiquitin-fold protein conjugation > Cullin-based ubiquitylation complexes > CUL4-DDB1 E3 ubiquitin ligase complexes > substrate adaptor activities > substrate adaptor (OZS3) (1); Protein homeostasis > ubiquitin-proteasome system > ubiquitin-fold protein conjugation > Cullin-based ubiquitylation complexes > CUL4-DDB1 E3 ubiquitin ligase complexes > substrate adaptor activities > substrate adaptor (ABD1) (2); Protein homeostasis > ubiquitin-proteasome system > ubiquitin-fold protein conjugation > Cullin-based ubiquitylation complexes > CUL4-DDB1 E3 ubiquitin ligase complexes > substrate adaptor activities > substrate adaptor (ASG2) (1); Protein homeostasis > ubiquitin-proteasome system > ubiquitin-fold protein conjugation > Cullin-based ubiquitylation complexes > CUL4-DDB1 E3 ubiquitin ligase complexes > substrate adaptor activities > COP1-SPA substrate adaptor subcomplex (7)

Protein homeostasis > ubiquitin-proteasome system > ubiquitin-fold protein conjugation > Cullin-based ubiquitylation complexes > CUL4-DDB1 E3 ubiquitin ligase complexes > substrate adaptor activities > substrate adaptor (OZS3) (1):
Peaxi162Scf00499g00067

Protein homeostasis > ubiquitin-proteasome system > ubiquitin-fold protein conjugation > Cullin-based ubiquitylation complexes > CUL4-DDB1 E3 ubiquitin ligase complexes > substrate adaptor activities > substrate adaptor (ABD1) (2):
Peaxi162Scf00389g00411, Peaxi162Scf00362g00434

Protein homeostasis > ubiquitin-proteasome system > ubiquitin-fold protein conjugation > Cullin-based ubiquitylation complexes > CUL4-DDB1 E3 ubiquitin ligase complexes > substrate adaptor activities > substrate adaptor (ASG2) (1):
Peaxi162Scf00281g00711

Protein homeostasis > ubiquitin-proteasome system > ubiquitin-fold protein conjugation > Cullin-based ubiquitylation complexes > CUL4-DDB1 E3 ubiquitin ligase complexes > substrate adaptor activities > COP1-SPA substrate adaptor subcomplex (7):
Peaxi162Scf00000g00394 Peaxi162Scf00047g01929 Peaxi162Scf00063g00311 Peaxi162Scf00069g00151 Peaxi162Scf00074g01219 Peaxi162Scf00099g01818 Peaxi162Scf00442g00622
